Hexose metabolism in Bacteroides fragilis NCTC 9343

Class: Carbohydrate metabolism. Proteins placed by automatic annotation (unreviewed entries).

Member: aldose 1-epimerase (EC 5.1.3.3). Genes: BF9343_4075 (Q5L7U3), BF9343_1582 (Q5LET7), BF9343_0294 (Q5LIF3)
  alpha-D-glucose = beta-D-glucose [RHEA:10264]
